Phosphotransferase system (PTS) - Clostridium manihotivorum
KEGG pathway cmah02060
Organism: Clostridium manihotivorum (Prokaryotes > Bacteria > Clostridia > Clostridium)
Derived from the reference map by orthology, which does not show that the pathway is active here.
Class: Environmental Information Processing > Membrane transport

The phosphoenolpyruvate (PEP)-dependent phosphotransferase system (PTS) is a major mechanism used by bacteria for uptake of carbohydrates, particularly hexoses, hexitols, and disaccharides, where the source of energy is from PEP. The PTS consists of two general components, enzyme I (EI) and histidine phosphocarrier protein (HPr), and of membrane-bound sugar specific permeases (enzymes II). Each enzyme II (EII) complex consists of one or two hydrophobic integral membrane domains (domains C and D) and two hydrophilic domains (domains A and B). EII complexes may exist as distinct proteins or as a single multidomain protein. The PTS catalyzes the uptake of carbohydrates and their conversion into their respective phosphoesters during transport. There are four successive phosphoryl transfers in the PTS. Initial autophosphorylation of EI, using PEP as a substrate, is followed by transfer of the phosphoryl group from EI to HPr. EIIA catalyzes the self-phosphoryl transfer from HPr after which the phosphoryl group is transferred to histidine or cysteine residues of EIIB. The sugar is transported through the membrane-bound EIIC and is phosphorylated by the appropriate sugar-specific EIIB.

Interactions and regulation (reference wiring, genes placed by orthology):
  Key: -> activation, -| inhibition, => induced expression, =| repressed expression, --- binding, -+- dissociation, ..> indirect effect, -/- lost interaction, ... state change.
  ptsP -> C1I91_15395 [ptsH] (phosphorylation)
  C1I91_15395 [ptsH] -> C1I91_26100 [scrA]; C1I91_04720 [bglF]/C1I91_23885 [bglF]/C1I91_24295 [bglF]; the complex of celB/C1I91_19300 [celB]/C1I91_23605 [celB] + C1I91_02260 [celA] group (C1I91_02260 [celA], C1I91_17450 [celA], C1I91_19295 [celA], C1I91_23610 [celA], C1I91_24370 [celA], C1I91_27805 [celA]) + celC group (celC, C1I91_19290 [celC], C1I91_23615 [celC], C1I91_27800 [celC]); C1I91_16180 [cmtB]/C1I91_16190 [mtlA]; the complex of C1I91_11490 [manZ]/C1I91_23735 [manZ] + C1I91_11485 [manY]/C1I91_23740 [manY] + C1I91_23750 [manXa]/C1I91_11480 [manX]/C1I91_23745 [manX]; C1I91_03595 [ptsG] (phosphorylation)
  The complex of C1I91_11490 [manZ]/C1I91_23735 [manZ] + C1I91_11485 [manY]/C1I91_23740 [manY] + C1I91_23750 [manXa]/C1I91_11480 [manX]/C1I91_23745 [manX] is linked to D-Mannose 6-phosphate (relation type not given)
  C1I91_03595 [ptsG] is linked to D-Glucose 6-phosphate (relation type not given)
  C1I91_04720 [bglF]/C1I91_23885 [bglF]/C1I91_24295 [bglF] is linked to Arbutin 6-phosphate/Salicin 6-phosphate (relation type not given)
  C1I91_26100 [scrA] is linked to Sucrose 6-phosphate (relation type not given)
  C1I91_16180 [cmtB]/C1I91_16190 [mtlA] is linked to D-Mannitol 1-phosphate (relation type not given)
  The complex of celB/C1I91_19300 [celB]/C1I91_23605 [celB] + C1I91_02260 [celA] group + celC group is linked to N,N'-Diacetylchitobiose 6'-phosphate/6-Phospho-beta-D-glucosyl-(1,4)-D-glucose (relation type not given)
  C1I91_15395 [ptsH] -> C1I91_00120 [fruA] (phosphorylation)
  D-Mannose is linked to the complex of C1I91_11490 [manZ]/C1I91_23735 [manZ] + C1I91_11485 [manY]/C1I91_23740 [manY] + C1I91_23750 [manXa]/C1I91_11480 [manX]/C1I91_23745 [manX] (relation type not given)
  pfkB is linked to beta-D-Fructose 1,6-bisphosphate (relation type not given)
  D-Glucose/D-Glucoside is linked to C1I91_03595 [ptsG] (relation type not given)
  Sucrose is linked to C1I91_26100 [scrA] (relation type not given)
  Arbutin/Salicin is linked to C1I91_04720 [bglF]/C1I91_23885 [bglF]/C1I91_24295 [bglF] (relation type not given)
  Nitrogen is linked to C1I91_00125 [ptsN] (relation type not given)
  Mannitol is linked to C1I91_16180 [cmtB]/C1I91_16190 [mtlA] (relation type not given)
  Cellobiose/Chitobiose is linked to the complex of celB/C1I91_19300 [celB]/C1I91_23605 [celB] + C1I91_02260 [celA] group + celC group (relation type not given)

Genes:
  ptsP (C1I91_03945): phosphoenolpyruvate--protein phosphotransferase [K08483; EC 2.7.3.9]
  C1I91_15395: HPr family phosphocarrier protein [K02784]
  C1I91_03595: PTS glucose transporter subunit IICBA [K20118; EC 2.7.1.199]
  C1I91_26100: PTS beta-glucoside transporter subunit EIIBCA [K02810; EC 2.7.1.211]
  C1I91_04720: PTS beta-glucoside transporter subunit IIABC [K02757; EC 2.7.1.-]
  C1I91_23885: PTS beta-glucoside transporter subunit EIIBCA [K02757; EC 2.7.1.-]
  C1I91_24295: PTS beta-glucoside transporter subunit IIABC [K02757; EC 2.7.1.-]
  C1I91_11845: alpha-glucoside-specific phosphotransferase enzyme IIB component [K02750; EC 2.7.1.208, 2.7.1.-]
  C1I91_16180: PTS mannitol transporter subunit IIA [K02798; EC 2.7.1.197]
  C1I91_16190: PTS mannitol transporter subunit IIBC [K02800; EC 2.7.1.197]
  C1I91_19290: PTS lactose/cellobiose transporter subunit IIA [K02759; EC 2.7.1.196, 2.7.1.205]
  C1I91_23615: PTS lactose/cellobiose transporter subunit IIA [K02759; EC 2.7.1.196, 2.7.1.205]
  celC (C1I91_24360): PTS cellobiose transporter subunit IIA [K02759; EC 2.7.1.196, 2.7.1.205]
  C1I91_27800: PTS lactose/cellobiose transporter subunit IIA [K02759; EC 2.7.1.196, 2.7.1.205]
  C1I91_02260: PTS sugar transporter subunit IIB [K02760; EC 2.7.1.196, 2.7.1.205]
  C1I91_17450: hypothetical protein [K02760; EC 2.7.1.196, 2.7.1.205]
  C1I91_19295: PTS sugar transporter subunit IIB [K02760; EC 2.7.1.196, 2.7.1.205]
  C1I91_23610: PTS sugar transporter subunit IIB [K02760; EC 2.7.1.196, 2.7.1.205]
  C1I91_24370: PTS sugar transporter subunit IIB [K02760; EC 2.7.1.196, 2.7.1.205]
  C1I91_27805: PTS sugar transporter subunit IIB [K02760; EC 2.7.1.196, 2.7.1.205]
  C1I91_19300: PTS sugar transporter subunit IIC [K02761]
  C1I91_23605: PTS sugar transporter subunit IIC [K02761]
  celB (C1I91_24365): PTS system, cellobiose-specific IIC component [K02761]
  celB (C1I91_27810): PTS system, cellobiose-specific IIC component [K02761]
  C1I91_23750: PTS mannose transporter subunit IID [K02793; EC 2.7.1.191]
  C1I91_11480: PTS mannose transporter subunit IIAB [K02794; EC 2.7.1.191]
  C1I91_23745: PTS fructose transporter subunit IIB [K02794; EC 2.7.1.191]
  C1I91_11485: PTS mannose/fructose/sorbose transporter subunit IIC [K02795]
  C1I91_23740: PTS mannose/fructose/sorbose transporter subunit IIC [K02795]
  C1I91_11490: PTS mannose family transporter subunit IID [K02796]
  C1I91_23735: PTS mannose transporter subunit IID [K02796]
  C1I91_00120: PTS fructose transporter subunit IIBC [K02770; EC 2.7.1.202]
  pfkB (C1I91_00130): 1-phosphofructokinase [K00882; EC 2.7.1.56]
  C1I91_00125: PTS fructose transporter subunit IIA [K02806; EC 2.7.1.-]
